L-tryptophan biosynthesis in Paracoccus thiocyanatus

Class: Amino-acid biosynthesis. Proteins placed by automatic annotation (unreviewed entries).

Sub-pathway: L-tryptophan from chorismate
Step 1 of 5: anthranilate synthase (EC 4.1.3.27). Genes: trpE (DIE28_04595, A0A3D8PFS9)
  chorismate + L-glutamine = anthranilate + pyruvate + L-glutamate + H(+) [RHEA:21732]
Step 2 of 5: anthranilate phosphoribosyltransferase (EC 2.4.2.18). Genes: trpD (DIE28_15295, A0A3D8P9P2)
  N-(5-phospho-beta-D-ribosyl)anthranilate + diphosphate = 5-phospho-alpha-D-ribose 1-diphosphate + anthranilate [RHEA:11768]
Step 3 of 5: phosphoribosylanthranilate isomerase (EC 5.3.1.24). Genes: trpF (DIE28_04105, A0A3D8PDI5)
  N-(5-phospho-beta-D-ribosyl)anthranilate = 1-(2-carboxyphenylamino)-1-deoxy-D-ribulose 5-phosphate [RHEA:21540]
Step 5 of 5: tryptophan synthase (EC 4.2.1.20). Genes: trpA (DIE28_09930, A0A3D8PAK3), trpB (DIE28_04095, A0A3D8PFU0)
  (1S,2R)-1-C-(indol-3-yl)glycerol 3-phosphate + L-serine = D-glyceraldehyde 3-phosphate + L-tryptophan + H2O [RHEA:10532]
